Polyketide sugar unit biosynthesis - Rugositalea oryzae
KEGG pathway rhz00523
Organism: Rugositalea oryzae (Prokaryotes > Bacteria > Alphaproteobacteria > Rugositalea)
Genes are placed on KEGG's reference pathway by orthology. The organism may not use every step.
Class: Metabolism > Metabolism of terpenoids and polyketides

dTDP-L-Rha biosynthesis, Glc-1P => dTDP-L-Rha (module M00793, complete in this genome)
1. D-Glucose 1-phosphate => dTDP-glucose. dTTP + D-Glucose 1-phosphate <=> Diphosphate + dTDP-glucose (R02328, EC 2.7.7.24). Catalysed by glucose-1-phosphate thymidylyltransferase: RHPLAN_51820.
2. dTDP-glucose => dTDP-4-oxo-6-deoxy-D-glucose. dTDP-glucose <=> dTDP-4-oxo-6-deoxy-D-glucose + H2O (R06513, EC 4.2.1.46). Catalysed by dTDP-glucose 4,6-dehydratase: RHPLAN_51830.
3. dTDP-4-oxo-6-deoxy-D-glucose <=> dTDP-4-dehydro-beta-L-rhamnose (R06514, EC 5.1.3.13). Catalysed by dTDP-4-dehydrorhamnose 3,5-epimerase: RHPLAN_05210, RHPLAN_12350, RHPLAN_51810.
4. dTDP-4-dehydro-beta-L-rhamnose => dTDP-L-rhamnose. dTDP-L-rhamnose + NADP+ <=> dTDP-4-dehydro-beta-L-rhamnose + NADPH + H+ (R02777, EC 1.1.1.133). Catalysed by dTDP-4-dehydrorhamnose reductase: RHPLAN_51800.

Further reactions
  dTDP-6-deoxy-beta-L-talose <=> dTDP-L-rhamnose (R10279, EC 5.1.3.25). Catalysed by dTDP-L-rhamnose 4-epimerase: RHPLAN_66210.

Compounds on the reference map, across all species
D-Glucose 1-phosphate; dTDP-4-dehydro-beta-L-rhamnose; dTDP-glucose; dTDP-6-deoxy-beta-L-talose; dTDP-L-rhamnose; dTDP-4-amino-4,6-dideoxy-D-glucose; dTDP-D-glucuronate; dTDP-3,4-dioxo-2,6-dideoxy-D-glucose; dTDP-D-fucose; dTDP-4-dimethylamino-4,6-dideoxy-5-C-methyl-D-allose; dTDP-4-oxo-5-C-methyl-L-rhamnose; dTDP-4-amino-4,6-dideoxy-5-C-methyl-D-allose; dTDP-4-oxo-6-deoxy-D-glucose; dTDP-3-oxo-6-deoxy-D-glucose; dTDP-3-oxo-4,6-dideoxy-D-glucose; dTDP-3-amino-3,4,6-trideoxy-D-glucose; dTDP-D-desosamine; dTDP-6-deoxy-D-allose; dTDP-3-methyl-4-oxo-2,6-dideoxy-L-allose; dTDP-L-mycarose; Maltol; dTDP-L-megosamine; dTDP-L-olivose; dTDP-L-oleandrose; dTDP-4-oxo-2,6-dideoxy-D-glucose; dTDP-3-amino-3,6-dideoxy-D-glucose; dTDP-4-oxo-6-deoxy-D-allose; dTDP-4-oxo-2,6-dideoxy-L-mannose; dTDP-4-oxo-2,6-dideoxy-D-allose; dTDP-D-mycaminose; dTDP-3-amino-2,3,6-trideoxy-4-keto-D-glucose; dTDP-5-dimethyl-L-lyxose; dTDP-3-oxo-2,6-dideoxy-D-glucose; dTDP-2,6-dideoxy-D-kanosamine; dTDP-D-angolosamine; dTDP-4-oxo-2,3,6-trideoxy-D-glucose; dTDP-4-amino-2,3,4,6-tetradeoxy-D-glucose; dTDP-D-forosamine; dTDP-3-methyl-4-oxo-2,6-dideoxy-D-glucose; dTDP-3-amino-3,6-dideoxy-alpha-D-galactopyranose; dTDP-3-dimethylamino-3,6-dideoxy-alpha-D-galactopyranose; dTDP-3-dehydro-6-deoxy-alpha-D-galactopyranose; dTDP-3-acetamido-3,6-dideoxy-alpha-D-galactopyranose; dTDP-alpha-D-fucofuranose; dTDP-3-O-methyl-4-oxo-2,6-dideoxy-L-mannose; dTDP-3-N,N-dimethylamino-2,3,6-trideoxy-4-keto-D-glucose; dTDP-3-N,N-dimethylamino-4-oxo-2,3,6-trideoxy-L-allose; dTDP-4-hydroxyamino-4,6-dideoxy-alpha-D-glucose; dTDP-4-deoxy-4-thio-alpha-D-digitoxose; dTDP-3-O-methyl-beta-L-rhamnose; dTDP-4-oxo-alpha-D-xylose; dTDP-4-oxo-2-deoxy-alpha-D-pentos-2-ene; dTDP-4-oxo-2-deoxy-beta-L-xylose; dTDP-4-amino-2,4-dideoxy-beta-L-xylose; dTDP-4-methylamino-2,4-dideoxy-beta-L-xylose; dTDP-4-ethylamino-3-O-methyl-2,4-dideoxy-L-threo-pentopyranose; dTDP-3-methyl-4-oxo-alpha-D-ribopyranose; dTDP-madurosamine

Modules complete in this genome
  dTDP-L-Rha biosynthesis, Glc-1P => dTDP-L-Rha (M00793)

Related pathways
  Novobiocin biosynthesis; Amino sugar and nucleotide sugar metabolism; Streptomycin biosynthesis
